Ribosome - Enterococcus lactis
KEGG pathway elac03010
Organism: Enterococcus lactis (Prokaryotes > Bacteria > Bacilli > Enterococcus)
The steps and any description are KEGG's general ones. This genome's genes are matched to them by orthology.
Class: Genetic Information Processing > Translation

Genes:
* rpsA (I4Q40_08295): 30S ribosomal protein S1 [K02945]
* rpsB (I4Q40_05175): 30S ribosomal protein S2 [K02967]
* rpsC (I4Q40_00355): 30S ribosomal protein S3 [K02982]
* rpsD (I4Q40_00730): 30S ribosomal protein S4 [K02986]
* rpsE (I4Q40_00410): 30S ribosomal protein S5 [K02988]
* I4Q40_00035: 30S ribosomal protein S6 [K02990]
* rpsG (I4Q40_00305): 30S ribosomal protein S7 [K02992]
* rpsH (I4Q40_00395): 30S ribosomal protein S8 [K02994]
* rpsI (I4Q40_12805): 30S ribosomal protein S9 [K02996]
* rpsJ (I4Q40_00320): 30S ribosomal protein S10 [K02946]
* rpsK (I4Q40_00450): 30S ribosomal protein S11 [K02948]
* rpsL (I4Q40_00300): 30S ribosomal protein S12 [K02950]
* rpsM (I4Q40_00445): 30S ribosomal protein S13 [K02952]
* I4Q40_00390: type Z 30S ribosomal protein S14 [K02954]
* rpsN (I4Q40_00995): 30S ribosomal protein S14 [K02954]
* rpsO (I4Q40_00885): 30S ribosomal protein S15 [K02956]
* rpsP (I4Q40_04700): 30S ribosomal protein S16 [K02959]
* rpsQ (I4Q40_00370): 30S ribosomal protein S17 [K02961]
* I4Q40_00045: 30S ribosomal protein S18 [K02963]
* rpsS (I4Q40_00345): 30S ribosomal protein S19 [K02965]
* I4Q40_07645: 30S ribosomal protein S20 [K02968]
* I4Q40_04330: 30S ribosomal protein S21 [K02970]
* rplA (I4Q40_11420): 50S ribosomal protein L1 [K02863]
* rplB (I4Q40_00340): 50S ribosomal protein L2 [K02886]
* rplC (I4Q40_00325): 50S ribosomal protein L3 [K02906]
* rplD (I4Q40_00330): 50S ribosomal protein L4 [K02926]
* rplE (I4Q40_00385): 50S ribosomal protein L5 [K02931]
* rplF (I4Q40_00400): 50S ribosomal protein L6 [K02933]
* rplL (I4Q40_11410): 50S ribosomal protein L7/L12 [K02935]
* rplI (I4Q40_00055): 50S ribosomal protein L9 [K02939]
* I4Q40_11415: 50S ribosomal protein L10 [K02864]
* rplK (I4Q40_11425): 50S ribosomal protein L11 [K02867]
* rplM (I4Q40_12810): 50S ribosomal protein L13 [K02871]
* rplN (I4Q40_00375): 50S ribosomal protein L14 [K02874]
* rplO (I4Q40_00420): 50S ribosomal protein L15 [K02876]
* rplP (I4Q40_00360): 50S ribosomal protein L16 [K02878]
* rplQ (I4Q40_00460): 50S ribosomal protein L17 [K02879]
* rplR (I4Q40_00405): 50S ribosomal protein L18 [K02881]
* rplS (I4Q40_04725): 50S ribosomal protein L19 [K02884]
* rplT (I4Q40_01275): 50S ribosomal protein L20 [K02887]
* rplU (I4Q40_09955): 50S ribosomal protein L21 [K02888]
* rplV (I4Q40_00350): 50S ribosomal protein L22 [K02890]
* rplW (I4Q40_00335): 50S ribosomal protein L23 [K02892]
* rplX (I4Q40_00380): 50S ribosomal protein L24 [K02895]
* I4Q40_00920: 50S ribosomal protein L25/general stress protein Ctc [K02897]
* rpmA (I4Q40_09945): 50S ribosomal protein L27 [K02899]
* I4Q40_00495: 50S ribosomal protein L28 [K02902]
* rpmC (I4Q40_00365): 50S ribosomal protein L29 [K02904]
* rpmD (I4Q40_00415): 50S ribosomal protein L30 [K02907]
* I4Q40_10195: type B 50S ribosomal protein L31 [K02909]
* rpmF (I4Q40_08830): 50S ribosomal protein L32 [K02911]
* rpmG (I4Q40_11460): 50S ribosomal protein L33 [K02913]
* rpmG (I4Q40_05020): 50S ribosomal protein L33 [K02913]
* rpmH (I4Q40_13145): 50S ribosomal protein L34 [K02914]
* rpmI (I4Q40_01270): 50S ribosomal protein L35 [K02916]
* rpmJ (I4Q40_00440): 50S ribosomal protein L36 [K02919]
* I4Q40_13060: 16S ribosomal RNA [K01977]
* I4Q40_02425: 23S ribosomal RNA [K01980]
* I4Q40_08800: 23S ribosomal RNA [K01980]
* rrf (I4Q40_02430): 5S ribosomal RNA [K01985]
